A KEGG organism pathway
Organism: Microbispora hainanensis (Prokaryotes > Bacteria > Actinomycetota > Microbispora)
Genes are placed on KEGG's reference pathway by orthology. The organism may not use every step.

[Reaction sequence 1 (genes listed for only part of it)]
(1) L-Tryptophan => L-Formylkynurenine. L-Tryptophan + Oxygen <=> L-Formylkynurenine (R00678, EC 1.13.11.11). Catalysed by tryptophan 2,3-dioxygenase: OHB01_18115.
(2) L-Formylkynurenine => L-Kynurenine. Reaction R01959. No gene is listed for this step.
(3) L-Kynurenine => 3-Hydroxy-L-kynurenine. Reaction R01960. No gene is listed for this step.
(4) 3-Hydroxy-L-kynurenine => 3-Hydroxyanthranilate. 3-Hydroxy-L-kynurenine + H2O <=> 3-Hydroxyanthranilate + L-Alanine (R02668, EC 3.7.1.3). Catalysed by kynureninase: kynU (OHB01_08030).
(5) 3-Hydroxyanthranilate => 2-Amino-3-carboxymuconate semialdehyde. 3-Hydroxyanthranilate + Oxygen <=> 2-Amino-3-carboxymuconate semialdehyde (R02665, EC 1.13.11.6). Catalysed by 3-hydroxyanthranilate 3,4-dioxygenase: OHB01_10095.
(6) 2-Amino-3-carboxymuconate semialdehyde => 2-Aminomuconate semialdehyde. 2-Amino-3-carboxymuconate semialdehyde <=> 2-Aminomuconate semialdehyde + CO2 (R04323, EC 4.1.1.45). Catalysed by aminocarboxymuconate-semialdehyde decarboxylase: OHB01_10085.
(7) 2-Aminomuconate semialdehyde => 2-Aminomuconate. 2-Aminomuconate semialdehyde + NAD+ + H2O <=> 2-Aminomuconate + H+ + NADH (R03889, EC 1.2.1.32). Catalysed by aminomuconate-semialdehyde/2-hydroxymuconate-6-semialdehyde dehydrogenase: OHB01_10110, OHB01_32110.

[Further reactions]
* 3-Hydroxyanthranilate => Cinnavalininate. 2 3-Hydroxyanthranilate + 4 Oxygen <=> Cinnavalininate + 2 Superoxide + 2 Hydrogen peroxide + 2 H+ (R02670, EC 1.11.1.21, 1.11.1.6). Catalysed by catalase: OHB01_13180, OHB01_22560; catalase-peroxidase: katG (OHB01_31030).
* Indole-3-acetaldehyde => Indole-3-acetate. Indole-3-acetaldehyde + NAD+ + H2O <=> Indole-3-acetate + NADH + H+ (R02678, EC 1.2.1.3). Catalysed by aldehyde dehydrogenase (NAD+): OHB01_00165, OHB01_02470, OHB01_11785, OHB01_14575, OHB01_31605.
* (Indol-3-yl)acetamide => Indole-3-acetate. (Indol-3-yl)acetamide + H2O <=> Indole-3-acetate + Ammonia (R03096, EC 3.5.1.4). Catalysed by amidase: OHB01_00195, OHB01_05440, OHB01_24435, OHB01_29720.
* L-Formylkynurenine => Formylanthranilate. L-Formylkynurenine + H2O <=> Formylanthranilate + L-Alanine (R03936, EC 3.7.1.3). Catalysed by kynureninase: kynU.
* L-Kynurenine => Anthranilate. L-Kynurenine + H2O <=> Anthranilate + L-Alanine (R00987, EC 3.7.1.3). Catalysed by kynureninase: kynU.
* 2-Oxoadipate => Glutaryl-CoA. 2-Oxoadipate + CoA + NAD+ <=> Glutaryl-CoA + CO2 + NADH + H+ (R01933, EC 1.2.1.-). Catalysed by dihydrolipoyl dehydrogenase: lpdA (OHB01_06990), lpdA (OHB01_23380); 2-oxoglutarate dehydrogenase E2 component (dihydrolipoamide succinyltransferase): OHB01_18900, OHB01_33185.
* Glutaryl-CoA => Crotonoyl-CoA. Glutaryl-CoA + Electron-transferring flavoprotein <=> Crotonoyl-CoA + Reduced electron-transferring flavoprotein + CO2 (R02488, EC 1.3.8.6). Catalysed by glutaryl-CoA dehydrogenase: OHB01_07275.
* Crotonoyl-CoA => (S)-3-Hydroxybutanoyl-CoA. (S)-3-Hydroxybutanoyl-CoA <=> Crotonoyl-CoA + H2O (R03026, EC 4.2.1.17). Catalysed by enoyl-CoA hydratase: OHB01_03125, OHB01_05390.
* Acetoacetyl-CoA => Acetyl-CoA. 2 Acetyl-CoA <=> CoA + Acetoacetyl-CoA (R00238, EC 2.3.1.9). Catalysed by acetyl-CoA C-acetyltransferase: OHB01_05090, OHB01_18310, OHB01_20010, OHB01_24880, OHB01_31560.
* 5-Hydroxyindoleacetaldehyde => 5-Hydroxyindoleacetate. 5-Hydroxyindoleacetaldehyde + NAD+ + H2O <=> 5-Hydroxyindoleacetate + H+ + NADH (R04903, EC 1.2.1.3). Catalysed by aldehyde dehydrogenase (NAD+): OHB01_00165, OHB01_02470, OHB01_11785, OHB01_14575, OHB01_31605.

The pathway described above: Tryptophan metabolism - Microbispora hainanensis
KEGG pathway mhai00380
Class: Metabolism > Amino acid metabolism
